Pathway: Starch and sucrose metabolism - Brasilonema sennae
KEGG pathway bsen00500
Organism: Brasilonema sennae (Prokaryotes > Bacteria > Cyanobacteriota > Brasilonema)
Projected from a reference pathway through KEGG orthologs, so not all of it need apply to this organism.
Only part of this genome's gene assignments is listed here.
Class: Metabolism > Carbohydrate metabolism

Reactions
- Maltodextrin <=> 1-alpha-D-[(1->4)-alpha-D-Glucosyl](n-1)-alpha-D-glucopyranoside (R01824, EC 5.4.99.15). Catalysed by (1->4)-alpha-D-glucan 1-alpha-D-glucosylmutase: treY (DP114_13820).
- Starch => D-Glucose 1-phosphate. Starch + Orthophosphate <=> Amylose + D-Glucose 1-phosphate (R02111, EC 2.4.1.1). Catalysed by glycogen phosphorylase: DP114_17900; 4-alpha-glucanotransferase: malQ (DP114_03780).
- Cellobiose => D-Glucose. Cellobiose + H2O <=> 2 D-Glucose (R00306, EC 3.2.1.21). Catalysed by beta-glucosidase: DP114_14125.
- Cellodextrin => Cellobiose + D-Glucose. Cellodextrin + (n-2) H2O <=> (n-2) D-Glucose + Cellobiose (R02887, EC 3.2.1.21). Catalysed by beta-glucosidase: DP114_14125.
- Starch <=> Dextrin + Maltose (R02112, EC 3.2.1.133). Catalysed by cyclomaltodextrinase / maltogenic alpha-amylase / neopullulanase: DP114_22260.
- Maltose => D-Glucose + Amylose. Amylose + n D-Glucose <=> n Maltose (R05196, EC 2.4.1.25). Catalysed by 4-alpha-glucanotransferase: malQ.
- Cyclomaltodextrin => Maltodextrin. Cyclomaltodextrin + H2O <=> Maltodextrin (R03122, EC 3.2.1.54). Catalysed by cyclomaltodextrinase / maltogenic alpha-amylase / neopullulanase: DP114_22260.
- Maltodextrin => Maltose. Maltodextrin + H2O <=> Maltose (R11262, EC 3.2.1.133). Catalysed by cyclomaltodextrinase / maltogenic alpha-amylase / neopullulanase: DP114_22260.
- D-Fructose => D-Fructose 6-phosphate. ATP + D-Fructose <=> ADP + D-Fructose 6-phosphate (R00760, EC 2.7.1.4). Catalysed by fructokinase: DP114_28060.
- beta-D-Glucoside => D-Glucose. beta-D-Glucoside + H2O <=> D-Glucose + ROH (R03527, EC 3.2.1.21). Catalysed by beta-glucosidase: DP114_14125.
